A KEGG organism pathway
Organism: Candidatus Methylospira mobilis (Prokaryotes > Bacteria > other Gammaproteobacteria > Methylospira)
Derived from the reference map by orthology, which does not show that the pathway is active here.

Reactions:
  L-Tyrosine <=> 3-(4-Hydroxyphenyl)pyruvate. L-Tyrosine + 2-Oxoglutarate <=> 3-(4-Hydroxyphenyl)pyruvate + L-Glutamate (R00734, EC 2.6.1.1, 2.6.1.9). Catalysed by aspartate aminotransferase: F6R98_11160; histidinol-phosphate aminotransferase: F6R98_08055, F6R98_12335, F6R98_20360.
  3,4-Dihydroxy-L-phenylalanine => Dopamine. 3,4-Dihydroxy-L-phenylalanine <=> Dopamine + CO2 (R02080, EC 4.1.1.28). Catalysed by aromatic-L-amino-acid/L-tryptophan decarboxylase: F6R98_15630.
  L-Tyrosine => Tyramine. L-Tyrosine <=> Tyramine + CO2 (R00736, EC 4.1.1.28). Catalysed by aromatic-L-amino-acid/L-tryptophan decarboxylase: F6R98_15630.
  3-(4-Hydroxyphenyl)pyruvate <=> 2-Hydroxy-3-(4-hydroxyphenyl)propenoate (R03342, EC 5.3.2.1). Catalysed by phenylpyruvate tautomerase: F6R98_09645.
  3,4-Dihydroxyphenylethyleneglycol <=> 3,4-Dihydroxymandelaldehyde. 3,4-Dihydroxyphenylethyleneglycol + NAD+ <=> 3,4-Dihydroxymandelaldehyde + NADH + H+ (R04880, EC 1.1.1.1). Catalysed by alcohol dehydrogenase, propanol-preferring: F6R98_14480.

This pathway is Tyrosine metabolism - Candidatus Methylospira mobilis.
KEGG pathway mmob00350
Class: Metabolism > Amino acid metabolism
